Disease: brittle cornea syndrome 2
Species: Mus musculus
Database: Rat Genome Database disease ontology annotations
Description: An Ehlers-Danlos syndrome that has material basis in homozygous mutation in the PRDM5 gene on chromosome 4q27.
Identifier: DOID:0080729
Synonyms: BCS2
Parent terms: is a autosomal recessive disease; is a scleral disease; is a Brittle Cornea Syndrome
Evidence codes: ISO sequence orthology

Genes annotated directly (1):
- Prdm5 (PR domain containing 5): ISO from OMIM; ISO from ClinVar PMID:16199547
